A KEGG organism pathway
Organism: Paracoccus jeotgali (Prokaryotes > Bacteria > Alphaproteobacteria > Paracoccus)
Derived from the reference map by orthology, which does not show that the pathway is active here.

[Interactions and regulation (reference wiring, genes placed by orthology)]
* CYR75_09135 [MMAB] activates Cob(II)alamin by binding.

[Genes]
* CYR75_09135: ATP:cob(I)alamin adenosyltransferase [K00798; EC 2.5.1.17]
* CYR75_10720: methionine synthase [K00548; EC 2.1.1.13]

Name of this pathway: Cobalamin transport and metabolism - Paracoccus jeotgali
KEGG pathway paru04980
Class: Organismal Systems > Digestive system
